One subsystem of EMBL GEMs Niabella soli DSM 19437 JS13 8 DSM 19437, a genome-scale metabolic model of Niabella soli DSM 19437 JS13 8 DSM 19437: 10 reactions and 7 genes.
The model file names no subsystems; reactions are grouped by the subsystem or pathway that their identifiers have in BiGG, VMH, KEGG or MetaCyc, so a group may be only a fragment of its pathway.

reaction | equation | compartment | EC | gene rule | PMID
Glycolaldehyde dehydrogenase | Glycolaldehyde + H2O + NAD+ -> Glycolate + 2 H+ + NADH | cytosol | 1.2.1.21 | WP_008587962.1 | -
Methylenetetrahydrofolate dehydrogenase (NADP) | 5,10-Methylenetetrahydrofolate + NADP+ <-> 5,10-Methenyltetrahydrofolate + NADPH | cytosol | 1.5.1.5 | WP_008585439.1 | -
Methenyltetrahydrofolate cyclohydrolase | H2O + 5,10-Methenyltetrahydrofolate <-> 10-Formyltetrahydrofolate + H+ | cytosol | 3.5.4.9 | WP_008585439.1 | -
Formyltetrahydrofolate deformylase | 10-Formyltetrahydrofolate + H2O -> Formate + H+ + 5,6,7,8-Tetrahydrofolate | cytosol | 3.5.1.10 | WP_008582148.1 | -
Tetrahydrofolate aminomethyltransferase | H2O + 5,10-Methenyltetrahydrofolate -> 5-Formyltetrahydrofolate + H+ | cytosol | 2.1.2.10 | WP_008585638.1 | -
Aminomethyltransferase | 5-Formyltetrahydrofolate + H+ -> H2O + 5,10-Methenyltetrahydrofolate | cytosol | 2.1.2.10 | WP_008583236.1 | -
5 formethyltetrahydrofolate cyclo ligase | 5-Formyltetrahydrofolate + ATP -> ADP + 5,10-Methenyltetrahydrofolate + Phosphate | cytosol | 6.3.3.2 | WP_008583236.1 | -
5 10 methylenetetrahydrofolatereductase  NADPH | 2 H+ + 5,10-Methylenetetrahydrofolate + NADPH -> 5-Methyltetrahydrofolate + NADP+ | cytosol | 1.5.1.20 | WP_008586769.1 | -
Dihydrofolate reductase | 7,8-Dihydrofolate + NADP+ <-> NADPH + Folate | cytosol | - | WP_008583481.1 | -
Folate reductase | NADPH + Folate -> 7,8-Dihydrofolate + NADP+ | cytosol | 1.5.1.3 | - | -

Genes: WP_008583481.1, WP_008583236.1, WP_008582148.1, WP_008587962.1, WP_008585439.1, WP_008586769.1, WP_008585638.1

Subsystem: Folate Metabolism